# Benzoate degradation - Epilithonimonas zeae
KEGG pathway eze00362
Organism: Epilithonimonas zeae (Prokaryotes > Bacteria > Bacteroidota > Epilithonimonas)
Derived from the reference map by orthology, which does not show that the pathway is active here.
Class: Metabolism > Xenobiotics biodegradation and metabolism

## Reactions
* 3-Oxoadipyl-CoA => Succinyl-CoA + Acetyl-CoA. Succinyl-CoA + Acetyl-CoA <=> CoA + 3-Oxoadipyl-CoA (R00829, EC 2.3.1.16, 2.3.1.174). Catalysed by acetyl-CoA acyltransferase: KI430_03990; 3-oxoadipyl-CoA thiolase: pcaF (KI430_14685).
* 3-Hydroxypimeloyl-CoA => 3-Oxopimeloyl-CoA. 3-Hydroxypimeloyl-CoA + NAD+ <=> 3-Oxopimeloyl-CoA + NADH + H+ (R05305, EC 1.1.1.35). Catalysed by 3-hydroxyacyl-CoA dehydrogenase: KI430_03985.
* 3-Oxopimeloyl-CoA => Glutaryl-CoA. 3-Oxopimeloyl-CoA + CoA <=> Glutaryl-CoA + Acetyl-CoA (R05586, EC 2.3.1.16). Catalysed by acetyl-CoA acyltransferase: KI430_03990.
* Glutaryl-CoA => Crotonoyl-CoA. Glutaryl-CoA + Electron-transferring flavoprotein <=> Crotonoyl-CoA + Reduced electron-transferring flavoprotein + CO2 (R02488, EC 1.3.8.6). Catalysed by glutaryl-CoA dehydrogenase: KI430_03415, KI430_13110.
* (S)-3-Hydroxybutanoyl-CoA => Acetoacetyl-CoA. (S)-3-Hydroxybutanoyl-CoA + NADP+ <=> Acetoacetyl-CoA + NADPH + H+ (R01976, EC 1.1.1.157). Catalysed by 3-hydroxybutyryl-CoA dehydrogenase: KI430_14680, KI430_16950.
* Acetoacetyl-CoA => Acetyl-CoA. 2 Acetyl-CoA <=> CoA + Acetoacetyl-CoA (R00238, EC 2.3.1.16, 2.3.1.9). Catalysed by acetyl-CoA C-acetyltransferase: KI430_06535; acetyl-CoA acyltransferase: KI430_03990.
